Gut microbiome atlas model msp_0889: Tyrosine metabolism
Organism: unclassified Phascolarctobacterium (metagenomic species pangenome msp_0889)
3 reactions.
The model file names no subsystems; reactions are grouped by the subsystem or pathway that their identifiers have in BiGG, VMH, KEGG or MetaCyc, so a group may be only a fragment of its pathway.

1. 3-Fumarylpyruvate acylhydrolase (rxn00801), EC 3.7.1.5
   H2O + 3-Fumarylpyruvate -> Pyruvate + H+ + Fumarate  (cytosol)

2. 5-Oxopent-3-ene-1,2,5-tricarboxylate carboxy-lyase (rxn03041), EC 4.1.1.68
   H+ + 5-Carboxy-2-oxohept-3-enedioate -> CO2 + 2-Hydroxyhepta-2,4-dienedioate  (cytosol)

3. rxn02885, EC 5.3.3.-
   2-Hydroxyhepta-2,4-dienedioate -> 2-Oxohept-3-enedioate  (cytosol)